Purine metabolism in Phormidesmis priestleyi ULC007
Subsystem of EMBL GEMs Phormidesmis priestleyi ULC007, a genome-scale metabolic model of Phormidesmis priestleyi ULC007. It holds 3 reactions and 2 genes.
The model file names no subsystems; reactions are grouped by the subsystem or pathway that their identifiers have in BiGG, VMH, KEGG or MetaCyc, so a group may be only a fragment of its pathway.

1. Deoxyadenosine kinase (DADNK), EC 2.7.1.76
   ATP + Deoxyadenosine → ADP + DAMP + H+  (cytosol)

2. Gnnuc (GNNUC), EC 3.2.2.8
   Guanosine + H2O → Guanine + D-Ribose  (cytosol)
   Genes: WP_073070434.1

3. Nucleoside diphosphate kinase  ATPIDP (NDPK9), EC 2.7.4.6
   ATP + IDP → ADP + ITP  (cytosol)
   Genes: WP_073071021.1